sucrose degradation III (sucrose invertase)

Organism: Theobroma cacao
Source: CocoaCyc enzyme list, placed on PMN pathways by enzyme name (computationally predicted pathway/genome database)

Reactions in order:
1. sucrose + H2O => β-D-fructofuranose + D-glucopyranose (EC 3.2.1.26, 3.2.1.48; 3.2.1.48-RXN)
   no enzyme is linked to this step in the database
2. D-glucopyranose + ATP => D-glucopyranose 6-phosphate + ADP + H+ (EC 2.7.1.1, 2.7.1.2; GLUCOKIN-RXN)
   enzyme: hexokinase, encoded by Thecc.09G099800, Thecc.09G157600, Thecc.01G081200, Thecc.08G043700, Thecc.09G240700, Thecc.06G100700
3. α-D-glucose 6-phosphate <=> β-D-fructofuranose 6-phosphate (EC 5.3.1.9; PGLUCISOM-RXN)
   enzyme: glucose-6-phosphate isomerase, encoded by Thecc.08G068600, Thecc.08G025500
4. β-D-fructofuranose + ATP => H+ + β-D-fructofuranose 6-phosphate + ADP (EC 2.7.1.4; FRUCTOKINASE-RXN)
   enzyme: fructokinase, encoded by Thecc.09G099800, Thecc.02G327900, Thecc.01G081200, Thecc.09G240700, Thecc.08G176600, Thecc.05G024200, Thecc.03G166700, Thecc.04G177100, Thecc.03G166800, Thecc.04G119000
   follows step 1

Genes (15): Thecc.09G099800, Thecc.09G157600, Thecc.01G081200, Thecc.08G043700, Thecc.09G240700, Thecc.06G100700, Thecc.08G068600, Thecc.08G025500, Thecc.02G327900, Thecc.08G176600, Thecc.05G024200, Thecc.03G166700, Thecc.04G177100, Thecc.03G166800, Thecc.04G119000

Identifier: PWY-621
Synonyms: sucrose mobilization
Pathway class: Sucrose Degradation
Part of: superpathway of sucrose and starch metabolism I (non-photosynthetic tissue)
Evidence in the reference record: computational

Summary (from the reference record of this pathway):
In plants, sucrose is cleaved by either invertase or sucrose synthase. Invertase activity is found in the cytoplasm, vacuole, and apoplast, whereas sucrose cleavage by sucrose synthase is only found in the cytoplasm. Hexoses derived from sucrose degradation are used to meet the energy and substrate requirements for plant growth or are used in the synthesis of fructans, starch, and cellulose.
